CTP biosynthesis via salvage pathway in Xylanibacillus composti

Class: Pyrimidine metabolism. Proteins placed by automatic annotation (unreviewed entries).

Sub-pathway: CTP from cytidine
Step 1 of 3: uridine/cytidine kinase (EC 2.7.1.48). Genes: udk (XYCOK13_39520, A0A8J4H547)
  uridine + ATP = UMP + ADP + H(+) [RHEA:16825]
  cytidine + ATP = CMP + ADP + H(+) [RHEA:24674]
